Polypeptide chain elongation in Paramesorhizobium leguminum

Class: Protein biosynthesis. Proteins placed by automatic annotation (unreviewed entries).

Other members. Genes: efp (C7477_10652, A0A318TC64)
